N(7)-methylguanine-tRNA biosynthesis in Stereum hirsutum FP-91666 SS1

Class: tRNA modification. Proteins placed by automatic annotation (unreviewed entries).

Other members. Genes: STEHIDRAFT_162821 (R7RYC3)
